A KEGG organism pathway
Organism: Chiloscyllium punctatum (brownbanded bambooshark) (Eukaryotes > Animals > other Vertebrates > Cartilaginous fishes)
Projected from a reference pathway through KEGG orthologs, so not all of it need apply to this organism.

Reactions
* 5'-Deoxy-5-fluorocytidine => Doxifluridine (JP19/INN). 5'-Deoxy-5-fluorocytidine + H2O <=> 5'-Deoxy-5-fluorouridine + Ammonia (R08221, EC 3.5.4.5). Catalysed by cytidine deaminase: 140489432.
* Doxifluridine (JP19/INN) => Fluorouracil (JP19/USP/INN). 5'-Deoxy-5-fluorouridine + Orthophosphate <=> 5-FU + 5-Deoxyribose-1-phosphate (R08222, EC 2.4.2.4). Catalysed by thymidine phosphorylase: tymp (140466927).
* Fluorouracil (JP19/USP/INN) => 5,6-Dihydro-5-fluorouracil. 5-FU + NADPH + H+ <=> 5,6-Dihydro-5-fluorouracil + NADP+ (R08226, EC 1.3.1.2). Catalysed by dihydropyrimidine dehydrogenase (NADP+): 140480044.
* 5,6-Dihydro-5-fluorouracil => alpha-Fluoro-beta-ureidopropionic acid. 5,6-Dihydro-5-fluorouracil + H2O <=> alpha-Fluoro-beta-ureidopropionic acid (R08227, EC 3.5.2.2). Catalysed by dihydropyrimidinase: dpys (140477179).
* alpha-Fluoro-beta-ureidopropionic acid => alpha-Fluoro-beta-alanine. alpha-Fluoro-beta-ureidopropionic acid + H2O <=> alpha-Fluoro-beta-alanine + CO2 + Ammonia (R08228, EC 3.5.1.6). Catalysed by beta-ureidopropionase: upb1 (140487767).
* 5-Fluorouridine => 5-Fluorouridine monophosphate. 5-Fluorouridine + ATP <=> 5-Fluorouridine monophosphate + ADP (R08232, EC 2.7.1.48). Catalysed by uridine kinase: 140463549, 140468233.
* 5-Fluorouridine monophosphate => 5-Fluorouridine diphosphate. ATP + 5-Fluorouridine monophosphate <=> ADP + 5-Fluorouridine diphosphate (R11891, EC 2.7.4.14). Catalysed by UMP-CMP kinase: cmpk1 (140479890).
* 5-Fluorouridine diphosphate => 5-Fluorodeoxyuridine diphosphate. 5-Fluorodeoxyuridine diphosphate + Thioredoxin disulfide + H2O <=> 5-Fluorouridine diphosphate + Thioredoxin (R11893, EC 1.17.4.1). Catalysed by ribonucleoside-diphosphate reductase subunit M1: rrm1 (140481072); ribonucleoside-diphosphate reductase subunit M2: rrm2l (140453574), rrm2 (140465829).
* 5-Fluorodeoxyuridine diphosphate => 5-Fluorodeoxyuridine triphosphate. ATP + 5-Fluorodeoxyuridine diphosphate <=> ADP + 5-Fluorodeoxyuridine triphosphate (R11895, EC 2.7.4.6). Catalysed by nucleoside-diphosphate kinase: 140474845.
* 5-Fluorodeoxyuridine triphosphate => 5-Fluorodeoxyuridine monophosphate. 5-Fluorodeoxyuridine triphosphate + H2O <=> 5-Fluorodeoxyuridine monophosphate + Diphosphate (R11896, EC 3.6.1.23). Catalysed by dUTP diphosphatase: 140458517.
* 5-Fluorodeoxyuridine monophosphate => 5-Fluorodeoxyuridine diphosphate. ATP + 5-Fluorodeoxyuridine monophosphate <=> ADP + 5-Fluorodeoxyuridine diphosphate (R11892, EC 2.7.4.14). Catalysed by UMP-CMP kinase: cmpk1.
* 5-Fluorouridine diphosphate => 5-Fluorouridine triphosphate. ATP + 5-Fluorouridine diphosphate <=> ADP + 5-Fluorouridine triphosphate (R11894, EC 2.7.4.6). Catalysed by nucleoside-diphosphate kinase: 140474845.
* Fluorouracil (JP19/USP/INN) <=> Floxuridine (USP/INN). 5-FU + 2-Deoxy-D-ribose 1-phosphate <=> 5-Fluorodeoxyuridine + Orthophosphate (R08230, EC 2.4.2.4). Catalysed by thymidine phosphorylase: tymp.
* Floxuridine (USP/INN) => 5-Fluorodeoxyuridine monophosphate. 5-Fluorodeoxyuridine + ATP <=> 5-Fluorodeoxyuridine monophosphate + ADP (R08233, EC 2.7.1.21). Catalysed by thymidine kinase: tk1 (140464068), tk2 (140496278).
* Fluorouracil (JP19/USP/INN) => 5-Fluorouridine monophosphate. 5-FU + 5-Phospho-alpha-D-ribose 1-diphosphate <=> 5-Fluorouridine monophosphate + Diphosphate (R08231, EC 2.4.2.10). Catalysed by uridine monophosphate synthetase: umps (140482225).
* Mercaptopurine (INN) => 6-Thiourate. 6-Mercaptopurine + 2 H2O + 2 Oxygen <=> 6-Thiourate + 2 Hydrogen peroxide (R08235, EC 1.17.3.2). Catalysed by xanthine dehydrogenase/oxidase: 140483790.
* Mercaptopurine (INN) => 6-Methylmercaptopurine. 6-Mercaptopurine + S-Adenosyl-L-methionine <=> 6-Methylmercaptopurine + S-Adenosyl-L-homocysteine (R08236, EC 2.1.1.67). Catalysed by thiopurine S-methyltransferase: 140465060.
* 6-Methylmercaptopurine => 6-Methylthiopurine 5'-monophosphate ribonucleotide. 6-Methylmercaptopurine + 5-Phospho-alpha-D-ribose 1-diphosphate <=> 6-Methylthiopurine 5'-monophosphate ribonucleotide + Diphosphate (R08238, EC 2.4.2.8). Catalysed by hypoxanthine phosphoribosyltransferase: hprt1 (140496102), hprt1l (140496286).
* Mercaptopurine (INN) => 6-Thioinosine-5'-monophosphate. 6-Mercaptopurine + 5-Phospho-alpha-D-ribose 1-diphosphate <=> 6-Thioinosine-5'-monophosphate + Diphosphate (R08237, EC 2.4.2.8). Catalysed by hypoxanthine phosphoribosyltransferase: hprt1, hprt1l.
* 6-Thioinosine-5'-monophosphate => 6-Methylthiopurine 5'-monophosphate ribonucleotide. 6-Thioinosine-5'-monophosphate + S-Adenosyl-L-methionine <=> 6-Methylthiopurine 5'-monophosphate ribonucleotide + S-Adenosyl-L-homocysteine (R08239, EC 2.1.1.67). Catalysed by thiopurine S-methyltransferase: 140465060.
* 6-Thioxanthine 5'-monophosphate => 6-Thioguanosine monophosphate. 6-Thioxanthine 5'-monophosphate + ATP + L-Glutamine + H2O <=> 6-Thioguanosine monophosphate + AMP + Diphosphate + L-Glutamate (R08244, EC 6.3.5.2). Catalysed by GMP synthase (glutamine-hydrolysing): gmps (140478953).
* 6-Thioguanosine monophosphate => 6-Methylthioguanosine monophosphate. 6-Thioguanosine monophosphate + S-Adenosyl-L-methionine <=> 6-Methylthioguanosine monophosphate + S-Adenosyl-L-homocysteine (R08246, EC 2.1.1.67). Catalysed by thiopurine S-methyltransferase: 140465060.
* 6-Mercaptopurine ribonucleoside triphosphate => 6-Thioinosine-5'-monophosphate. 6-Mercaptopurine ribonucleoside triphosphate + H2O <=> 6-Thioinosine-5'-monophosphate + Diphosphate (R08243, EC 3.6.1.66). Catalysed by XTP/dITP diphosphohydrolase: itpa (140479644).
* Tioguanine (INN) => 6-Thioguanosine monophosphate. Thioguanine + 5-Phospho-alpha-D-ribose 1-diphosphate <=> 6-Thioguanosine monophosphate + Diphosphate (R08245, EC 2.4.2.8). Catalysed by hypoxanthine phosphoribosyltransferase: hprt1, hprt1l.
* Hepatotoxins => R-S-Glutathione. Hepatotoxins + Glutathione <=> R-S-Glutathione (R11905, EC 2.5.1.18). Catalysed by glutathione S-transferase P: 140468567.
* SN-38 => SN38 glucuronide. SN-38 + UDP-glucuronate <=> SN38 glucuronide + UDP (R08259, EC 2.4.1.17). Catalysed by glucuronosyltransferase: 140481881, 140490617, 140491811.
* SN38 glucuronide => SN-38. SN38 glucuronide + H2O <=> SN-38 + D-Glucuronate (R08260, EC 3.2.1.31). Catalysed by beta-glucuronidase: gusb (140491426).

The pathway described above: Drug metabolism - other enzymes - Chiloscyllium punctatum (brownbanded bambooshark)
KEGG pathway cpun00983
Class: Metabolism > Xenobiotics biodegradation and metabolism
